UMP biosynthesis via de novo pathway in Candidatus Viridilinea mediisalina

Class: Pyrimidine metabolism. Proteins placed by automatic annotation (unreviewed entries).

Sub-pathway: (S)-dihydroorotate from bicarbonate
Step 1 of 3: carbamoyl-phosphate synthase (glutamine-hydrolyzing) (EC 6.3.5.5); glutaminase (EC 3.5.1.2). Genes: carA (CJ255_12485, A0A2A6RIK8)
  hydrogencarbonate + L-glutamine + 2 ATP + H2O = carbamoyl phosphate + L-glutamate + 2 ADP + phosphate + 2 H(+) [RHEA:18633]
  L-glutamine + H2O = L-glutamate + NH4(+) [RHEA:15889]
Step 1 of 3: carbamoyl-phosphate synthase (glutamine-hydrolyzing) (EC 6.3.5.5); carbamoyl-phosphate synthase (ammonia) (EC 6.3.4.16). Genes: carB (CJ255_18810, A0A2A6REY8)
  hydrogencarbonate + L-glutamine + 2 ATP + H2O = carbamoyl phosphate + L-glutamate + 2 ADP + phosphate + 2 H(+) [RHEA:18633]
  hydrogencarbonate + NH4(+) + 2 ATP = carbamoyl phosphate + 2 ADP + phosphate + 2 H(+) [RHEA:18029]
Step 2 of 3: aspartate carbamoyltransferase (EC 2.1.3.2). Genes: pyrB (CJ255_13870, A0A2A6RHY8)
  carbamoyl phosphate + L-aspartate = N-carbamoyl-L-aspartate + phosphate + H(+) [RHEA:20013]
Step 3 of 3: dihydroorotase (EC 3.5.2.3). Genes: pyrC (CJ255_13880, A0A2A6RHG0), pyrC (CJ255_05970, A0A2A6RM75)
  (S)-dihydroorotate + H2O = N-carbamoyl-L-aspartate + H(+) [RHEA:24296]

Sub-pathway: orotate from (S)-dihydroorotate (quinone route)
Step 1 of 1: dihydroorotate dehydrogenase (quinone) (EC 1.3.5.2). Genes: pyrD (CJ255_10505, A0A2A6RJ88)
  (S)-dihydroorotate + a quinone = orotate + a quinol [RHEA:30187]

Sub-pathway: UMP from orotate
Step 1 of 2: orotate phosphoribosyltransferase (EC 2.4.2.10). Genes: pyrE (CJ255_15690, A0A2A6RGS7)
  orotidine 5'-phosphate + diphosphate = orotate + 5-phospho-alpha-D-ribose 1-diphosphate [RHEA:10380]
Step 2 of 2: orotidine-5'-phosphate decarboxylase (EC 4.1.1.23). Genes: pyrF (CJ255_10500, A0A2A6RJR7)
  orotidine 5'-phosphate + H(+) = UMP + CO2 [RHEA:11596]
